One subsystem of 41447 (GEMsforTrophicLevels), a genome-scale metabolic model of Seriola dumerili: 47 reactions and 61 genes.

1. HMR_4111, EC 1.1.1.42
   H+ + oxalosuccinate -> AKG + CO2  (cytosol)
   Genes: ENSSDUG00000004104 or idh2 or ENSSDUG00000011184 or idh1
   Evidence: PMID 16489927, 9866202

2. HMR_4112, EC 1.1.1.42
   H+ + oxalosuccinate -> AKG + CO2  (mitochondria)
   Genes: ENSSDUG00000004104 or idh2 or ENSSDUG00000011184 or idh1
   Evidence: PMID 16489927, 9866202

3. HMR_4209, EC 1.2.4.2
   AKG + H+ + thiamin-PP -> 3-carboxy-1-hydroxypropyl-ThPP + CO2  (mitochondria)
   Genes: ogdhl or ogdha or dhtkd1 or ogdhb
   Evidence: PMID 10676873, 3207422

4. HMR_6413, EC 1.2.4.2
   3-carboxy-1-hydroxypropyl-ThPP + lipoamide -> S-succinyldihydrolipoamide + thiamin-PP  (mitochondria)
   Genes: ogdhl or ogdha or dhtkd1 or ogdhb
   Evidence: PMID 10676873

5. HMR_6414, EC 2.3.1.61
   CoA + S-succinyldihydrolipoamide <-> dihydrolipoamide + succinyl-CoA  (mitochondria)
   Genes: dlst
   Evidence: PMID 8076640, 9620315

6. HMR_3787, EC 2.8.3.5
   acetoacetate + succinyl-CoA -> acetoacetyl-CoA + succinate  (mitochondria)
   Genes: oxct1a
   Evidence: PMID 8751852

7. HMR_4147, EC 6.2.1.4
   CoA + GTP + succinate <-> GDP + Pi + succinyl-CoA  (mitochondria)
   Genes: (suclg1 and suclg2) or (suclg1 and sucla2)
   Evidence: PMID 2943604, 3422742, 3956747, 9765291

8. HMR_4152, EC 6.2.1.5
   ADP + Pi + succinyl-CoA <-> ATP + CoA + succinate  (mitochondria)
   Genes: (suclg1 and suclg2) or (suclg1 and sucla2)
   Evidence: PMID 2943604, 3956747, 9765291

9. HMR_4652, EC 1.3.5.1
   fumarate + ubiquinol <-> succinate + ubiquinone  (mitochondria)
   Genes: (LOC111227602 or sdhb) and sdhc and sdha and sdhdb
   Evidence: PMID 2843227

10. HMR_8743, EC 1.3.5.1
   FADH2 + fumarate <-> FAD + succinate  (mitochondria)
   Genes: (LOC111227602 or sdhb) and sdhc and sdha and sdhdb

11. HMR_5297, EC 1.2.4.2
   AKG + CoA + NAD+ -> CO2 + NADH + succinyl-CoA  (mitochondria)
   Genes: (ogdha or ogdhb) and dlst and dldh
   Evidence: PMID 18004749, 18206986, 3207422

12. HMR_6411, EC 1.2.4.2
   AKG + H+ + lipoamide -> CO2 + S-succinyldihydrolipoamide  (mitochondria)
   Genes: ogdhl or ogdha or dhtkd1 or ogdhb
   Evidence: PMID 10676873

13. HMR_4113, EC 1.1.1.42
   H+ + oxalosuccinate -> AKG + CO2  (peroxisome)
   Genes: ENSSDUG00000004104 or idh2 or ENSSDUG00000011184 or idh1
   Evidence: PMID 16489927, 9866202

14. HMR_4149, EC 2.3.3.8
   ATP + citrate + CoA -> acetyl-CoA + ADP + OAA + Pi  (cytosol)
   Genes: aclyb or aclya
   Evidence: PMID 1371749, 7417478

15. HMR_4139, EC 1.1.1.37
   H+ + NADH + OAA <-> malate + NAD+  (cytosol)
   Genes: mdh1 or mdh1ab or mdh1b
   Evidence: PMID 6625603, 7305925

16. HMR_4408, EC 4.2.1.2
   fumarate + H2O <-> malate  (cytosol)
   Genes: fh
   Evidence: PMID 7287666

17. HMR_4410, EC 4.2.1.2
   fumarate + H2O <-> malate  (mitochondria)
   Genes: fh
   Evidence: PMID 7287666

18. HMR_4141, EC 1.1.1.37
   H+ + NADH + OAA <-> malate + NAD+  (mitochondria)
   Genes: mdh2
   Evidence: PMID 6625603, 7305925

19. HMR_4454, EC 4.2.1.3
   citrate <-> isocitrate  (cytosol)
   Genes: aco1 or ireb2
   Evidence: PMID 15263083, 16511074

20. HMR_0710, EC 1.1.1.42
   isocitrate + NADP+ -> AKG + CO2 + NADPH  (cytosol)
   Genes: ENSSDUG00000004104 or idh2 or ENSSDUG00000011184 or idh1
   Evidence: PMID 10521434, 15173171

21. HMR_4585, EC 1.1.1.42
   H+ + NADPH + oxalosuccinate <-> isocitrate + NADP+  (cytosol)
   Genes: ENSSDUG00000004104 or idh2 or ENSSDUG00000011184 or idh1
   Evidence: PMID 10521434, 16489927, 9866202

22. HMR_4458, EC 4.2.1.3
   cis-aconitate + H2O <-> citrate  (mitochondria)
   Genes: aco1 or aco2 or LOC111239179
   Evidence: PMID 15263083, 16511074

23. HMR_4145, EC 2.3.3.1, 2.3.3.3
   citrate + CoA + H+ <-> acetyl-CoA + H2O + OAA  (mitochondria)
   Genes: cs
   Evidence: PMID 12549038

24. HMR_4456, EC 4.2.1.3
   citrate <-> isocitrate  (mitochondria)
   Genes: aco1 or aco2 or LOC111239179
   Evidence: PMID 15263083, 16511074

25. HMR_3957, EC 1.1.1.41
   isocitrate + NAD+ -> AKG + CO2 + NADH  (mitochondria)
   Genes: LOC111235030 or LOC111225661 or idh3a or idh3g or idh3b

26. HMR_3958, EC 1.1.1.42
   isocitrate + NADP+ -> AKG + CO2 + NADPH  (mitochondria)
   Genes: ENSSDUG00000004104 or idh2 or ENSSDUG00000011184 or idh1

27. HMR_4586, EC 1.1.1.42
   H+ + NADPH + oxalosuccinate <-> isocitrate + NADP+  (mitochondria)
   Genes: ENSSDUG00000004104 or idh2 or ENSSDUG00000011184 or idh1
   Evidence: PMID 10521434, 16489927, 9866202

28. HMR_4588, EC 1.1.1.42
   H+ + NADH + oxalosuccinate <-> isocitrate + NAD+  (mitochondria)
   Genes: ENSSDUG00000004104 or idh2 or ENSSDUG00000011184 or idh1
   Evidence: PMID 10521434, 16489927, 18484410, 9866202

29. HMR_4589, EC 4.2.1.3
   cis-aconitate + H2O <-> isocitrate  (mitochondria)
   Genes: aco1 or aco2 or LOC111239179
   Evidence: PMID 15263083, 16511074

30. HMR_5294, EC 4.1.-.-
   citrate -> acetate + OAA  (mitochondria)
   Genes: clybl
   Evidence: PMID 11741334

31. HMR_4465, EC 1.1.1.79, 1.1.1.81
   H+ + hydroxypyruvate + NADPH -> glycerate + NADP+  (cytosol)
   Genes: grhpra
   Evidence: PMID 2689175, 4835376, 8120891, 9463747

32. HMR_8781
   ATP + glycerate -> 2-phospho-D-glycerate + ADP + H+  (cytosol)

33. HMR_4587, EC 1.1.1.42
   H+ + NADPH + oxalosuccinate <-> isocitrate + NADP+  (peroxisome)
   Genes: ENSSDUG00000004104 or idh2 or ENSSDUG00000011184 or idh1
   Evidence: PMID 10521434, 16489927, 9866202

34. HMR_7706, EC 1.1.3.15
   glycolate + O2 -> glyoxalate + H2O2  (peroxisome)
   Genes: hao2 or hao1

35. HMR_7704, EC 1.1.3.15
   glyoxalate + H2O + O2 -> H+ + H2O2 + oxalate  (peroxisome)
   Genes: hao2 or hao1

36. HMR_8772, EC 2.7.1.3
   ATP + D-xylulose -> ADP + D-xylulose-1-phosphate + H+  (cytosol)
   Genes: khk

37. HMR_8773, EC 4.1.2.13
   D-xylulose-1-phosphate <-> DHAP + glycolaldehyde  (cytosol)
   Genes: aldob or aldocb or aldoca or LOC111236258 or aldoab

38. HMR_8775, EC 1.2.1.4, 1.2.1.5
   glycolaldehyde + H2O + NAD+ -> glycolate + 2 H+ + NADH  (cytosol)
   Genes: aldh7a1 or aldh9a1b or aldh1a3 or aldh3b4 or aldh3a2b or LOC111226283 or LOC111226286 or LOC111231960 or aldh3b1

39. HMR_8774
   H+ + hydroxypyruvate -> CO2 + glycolaldehyde  (cytosol)

40. HMR_8777
   H+ + hydroxypyruvate -> CO2 + glycolaldehyde  (mitochondria)

41. HMR_8778, EC 1.2.1.3
   glycolaldehyde + H2O + NAD+ -> glycolate + 2 H+ + NADH  (mitochondria)
   Genes: aldh7a1 or aldh9a1b or aldh2 or aldh3a2b or LOC111226283 or LOC111226286 or LOC111231960

42. HMR_8779
   glyoxalate + H+ + NADPH -> glycolate + NADP+  (mitochondria)
   Genes: grhpra

43. HMR_8780, EC 1.1.1.27
   glyoxalate + H2O + NAD+ -> 2 H+ + NADH + oxalate  (cytosol)
   Genes: ldhd or ldhba or uevld or ldhbb

44. HMR_8782, EC 1.1.1.79, 1.1.1.81
   H+ + hydroxypyruvate + NADH -> glycerate + NAD+  (cytosol)
   Genes: grhpra

45. Hydroxypyruvate Reductase (NADH), EC 1.1.1.27
   3 H+ + 2 hydroxypyruvate + NADH -> NAD+ + 2 (S)-Glycerate  (cytosol)
   Genes: ((ldhba or ldhbb) and ldha) or ldhd or ldhba or ldha or ldhbb
   Evidence: PMID 14635115, 5635456

46. Malate Dehydrogenase, Peroxisomal
   NAD+ + malate <-> H+ + NADH + OAA  (peroxisome)
   Evidence: PMID 17173541

47. Citrate Lyase, EC 4.1.3.6
   citrate -> acetate + OAA  (cytosol)
   Genes: clybl
   Evidence: PMID 11741334

Genes: ENSSDUG00000004104, idh2, ENSSDUG00000011184, idh1, oxct1a, LOC111235030, LOC111225661, idh3a, idh3g, idh3b, mdh1, mdh1ab, mdh1b, mdh2, cs, suclg1, suclg2, sucla2, aclyb, aclya, ogdhl, ogdha, dhtkd1, ogdhb, fh, aco1, ireb2, aco2, LOC111239179, grhpra, LOC111227602, sdhb, sdhc, sdha, sdhdb, clybl, dlst, dldh, hao2, hao1, khk, aldob, aldocb, aldoca, LOC111236258, aldoab, aldh7a1, aldh9a1b, aldh1a3, aldh3b4, aldh3a2b, LOC111226283, LOC111226286, LOC111231960, aldh3b1, aldh2, ldhd, ldhba, uevld, ldhbb, ldha

Subsystem: Tricarboxylic acid cycle and glyoxylate/dicarboxylate metabolism